RNA biosynthesis > RNA polymerase II-dependent transcription > transcription initiation > TFIIh basal transcription factor complex
Elaeis guineensis, MapMan bin assignment (PLAZA 5.0)

Identifier: 15.3.3.5
Parent bin: RNA biosynthesis > RNA polymerase II-dependent transcription > transcription initiation
Child terms with annotated genes: RNA biosynthesis > RNA polymerase II-dependent transcription > transcription initiation > TFIIh basal transcription factor complex > core module (9); RNA biosynthesis > RNA polymerase II-dependent transcription > transcription initiation > TFIIh basal transcription factor complex > CAK kinase module (4)

RNA biosynthesis > RNA polymerase II-dependent transcription > transcription initiation > TFIIh basal transcription factor complex > core module (9):
p5.00_sc00001_p0857 p5.00_sc00005_p0195 p5.00_sc00017_p0129 p5.00_sc00020_p0062 p5.00_sc00062_p0072 p5.00_sc00122_p0034 p5.00_sc00173_p0034 p5.00_sc00185_p0022 p5.00_sc00231_p0011

RNA biosynthesis > RNA polymerase II-dependent transcription > transcription initiation > TFIIh basal transcription factor complex > CAK kinase module (4):
p5.00_sc00001_p0868, p5.00_sc00067_p0024, p5.00_sc00237_p0001, p5.00_sc00350_p0001
